Organism: Aspergillus nidulans FGSC A4. Proteins placed by automatic annotation (unreviewed entries).

Other members. Genes: ANIA_01923 (C8VKU5)

Pathway: L-alanine degradation via transaminase pathway (amino-acid degradation) in Aspergillus nidulans FGSC A4.
